Metabolic network maranas_iVS941_09292015 of Methanosarcina acetivorans (strain ATCC 35395 / DSM 2834 / JCM 12185 / C2A): one group of reactions.

- Histidinol-phosphatase (HISTP): L-histidinol phosphate + H2O => L-histidinol + phosphate [cytoplasm]. Genes: MA0219
- Phosphoglycolate phosphatase (PGLYCP): 2-phosphoglycolate + H2O => glycolate + phosphate [cytoplasm]. Genes: MA1363 or MA2967
- N-acetyl-D-galactosaminoglycan acetylhydrolase (R04146): N-acetyl-D-galactosaminoglycan + H2O <=> acetate + a [protein] alpha-D-galactosamine [cytoplasm]. Genes: MA0797 or MA1067 or MA4181 or MA4440
- phosphoprotein phosphohydrolase (R00164): Phosphoprotein + H2O <=> Protein + phosphate [cytoplasm]. Genes: MA3259
- aminoacyl-tRNA aminoacylhydrolase (R04238): N-Substituted aminoacyl-tRNA + H2O <=> N-Substituted amino acid + tRNA [cytoplasm]. Genes: MA3269
- Alkaline phosphatase Dihydroneopterin (AKP1): 7,8-dihydroneopterin 3'-triphosphate + 3 H2O => a 7,8-dihydroneopterin + 2 H(+) + 3 phosphate [cytoplasm]. Genes: MA4354
- Fructose-bisphosphatase (FBP): beta-D-fructose 1,6-bisphosphate + H2O => beta-D-fructose 6-phosphate + phosphate [cytoplasm]. Genes: MA1152
- 4-carboxymethylenebut-2-en-4-olide lactonohydrolase (R03893): maleylacetate + 2 H(+) <=> cis-4-carboxymethylenebut-2-en-4-olide + H2O [cytoplasm]. Genes: MA3920
- Acid phosphatase (FMN) (ACP1_FMN): FMN + H2O => 3 H(+) + riboflavin + phosphate [cytoplasm]
- Pyrimidine phosphatase (PMDPHT): 5-amino-6-(5-phospho-D-ribitylamino)uracil + H2O => 5-amino-6-(D-ribitylamino)uracil + phosphate [cytoplasm]
- Alkaline phosphatase (ALKP): dihydroxyacetone phosphate + H2O => dihydroxyacetone + phosphate [cytoplasm]. Genes: MA4354
- adenosine 3',5'-phosphate 5'-nucleotidohydrolase (R00191): AMP + H(+) <=> 3',5'-cyclic AMP + H2O [cytoplasm]. Genes: MA1686 or MA4564

Group: Hydrolases: acting on ester bonds (EC 3.1)
